Laminin interactions

Organism: Rattus norvegicus
Source: Reactome R-RNO-3000157; GO: extracellular matrix organization (GO:0030198)

Inferred computationally, by protein orthology, from the curated human pathway; names of forms and residue numbers follow that pathway's proteins.

PMID: 18219670, 23057746, 19693542, 23586018, 2653817, 17855154, 20156561

Parent pathway: Extracellular matrix organization

Steps (the source gives no order):

Reaction 1: Integrin alpha7beta1 binds Laminin-211, 221, 411, 512, 521
Laminin-411 [extracellular region] + Integrin alpha7beta1 [plasma membrane] -> Integrin alpha7beta1:Laminin-211, 221, 411, 512, 521 [plasma membrane]
Where:
  Laminin-411 = complex of Megf11(22-1786), Megf11(34-1609), LAMA4
  Integrin alpha7beta1 = complex of ITGB1, ITGA7(34-1181) (Itga7)
  Integrin alpha7beta1:Laminin-211, 221, 411, 512, 521 = complex of Laminin-411, Integrin alpha7beta1
PMID: 19355968, 16413178, 12519075, 11886875, 9361014, 11054877, 11098055, 10801807, 10934193, 11395486, 11741585, 11171386, 7721864

Reaction 2: Integrin alpha6beta1 binds laminin-322, 512, 521, 211, 221, 411
Laminin-411 [extracellular region] + Integrin alpha6beta1 [plasma membrane] -> Integrin alpha6beta1:Laminin-211, 221, 332, 411, 512, 521 [plasma membrane]
Where:
  Integrin alpha6beta1 = complex of ITGB1, ITGA6(24-1130)
  Integrin alpha6beta1:Laminin-211, 221, 332, 411, 512, 521 = complex of Laminin-411, Integrin alpha6beta1
PMID: 19355968, 16413178, 12519075, 11886875, 9361014, 11054877, 11098055, 10801807, 10934193, 11395486, 11741585, 11171386, 7721864

Reaction 3: Laminins:Nidogens binds collagen type IV networks
Collagen IV + Laminins with gamma-1, gamma-3:Nidogens 1,2 -> Laminins with gamma-1, gamma-3:Nidogens:Collagen type IV network
Location: extracellular region
Where:
  Collagen IV = any of Collagen type IV alpha1.alpha1.alpha2 network, Collagen type IV alpha1.alpha2.alpha5.alpha6 network
  Laminins with gamma-1, gamma-3:Nidogens 1,2 = complex of NID2, Laminins with gamma-1, gamma-3
  Laminins with gamma-1, gamma-3 = any of Laminin-411, Laminin-421, Laminin-423
  Laminin-421 = complex of Megf11(34-1609), Megf11(33-1798), LAMA4
  Laminin-423 = complex of Megf11(33-1798), Megf11(20-1575), LAMA4
  Laminins with gamma-1, gamma-3:Nidogens:Collagen type IV network = complex of Collagen IV, Laminins with gamma-1, gamma-3:Nidogens 1,2
PMID: 2506015, 1717261, 8496153, 8851045, 8433572, 11589703, 9758133, 2180767, 10633077, 23076216, 3997977

Participating genes (6): Itga6, Itga7, Itgb1, Lama4, Megf11, Nid2